# DNA damage response > nucleotide excision repair (NER) > global genome nucleotide excision repair (GG-NER) > UV-damaged DNA-binding protein (UV-DDB) heterodimer

Organism: Sequoiadendron giganteum
Source: MapMan bin assignment (PLAZA 5.0)

DNA damage response > nucleotide excision repair (NER) > global genome nucleotide excision repair (GG-NER) > UV-damaged DNA-binding protein (UV-DDB) heterodimer > component DDB2 (1):
SEGI_07058

Identifier: 14.6.1.3
Parent bin: DNA damage response > nucleotide excision repair (NER) > global genome nucleotide excision repair (GG-NER)
Child terms with annotated genes: DNA damage response > nucleotide excision repair (NER) > global genome nucleotide excision repair (GG-NER) > UV-damaged DNA-binding protein (UV-DDB) heterodimer > component DDB2 (1)
